One subsystem of EMBL GEMs Salinispora arenicola CNS 205, a genome-scale metabolic model of Salinispora arenicola CNS 205: 3 reactions and 3 genes.
The model file names no subsystems; reactions are grouped by the subsystem or pathway that their identifiers have in BiGG, VMH, KEGG or MetaCyc, so a group may be only a fragment of its pathway.

reaction | equation | compartment | EC | gene rule | PMID
Beta-glucosidase | H2O + Cellobiose → 2 D-Glucose | cytosol | 3.2.1.74 | WP_012182742.1 | -
Alpha glucosidase | H2O + Maltose → 2 D-Glucose | cytosol | 3.2.1.20 | WP_012180974.1 | -
Maltose phosphorylase | Maltose + Phosphate → D-Glucose + Beta D Glucose 1 phosphate | cytosol | 2.4.1.8 | WP_012180764.1 | -

Genes: WP_012182742.1, WP_012180974.1, WP_012180764.1

Subsystem: Starch and sucrose metabolism